Arthrobacter sp. NtRootA1

Carbohydrate-active enzymes of this genome, by CAZy family (locus or protein name [GenBank protein]).
Taxonomy ID: 2830983
Lineage: cellular organisms; Bacteria; Bacillati; Actinomycetota; Actinomycetes; Micrococcales; Micrococcaceae; Arthrobacter; unclassified Arthrobacter
Glycoside Hydrolases (GH) in 94 proteins; GlycosylTransferases (GT) in 48 proteins; Polysaccharide Lyases (PL) in 5 proteins; Carbohydrate Esterases (CE) in 4 proteins; Carbohydrate-Binding Modules (CBM) in 17 proteins

GH1 (4): NtRootA1_19180 [BCW05780.1]; NtRootA1_36360 [BCW07498.1]; NtRootA1_18140 [BCW05676.1]; NtRootA1_19340 [BCW05796.1]
GH2 (4): NtRootA1_00570 [BCW03919.1]; NtRootA1_20750 (UidA) [BCW05937.1]; NtRootA1_19350 [BCW05797.1]; NtRootA1_09790 (LacZ) [BCW04841.1]
GH3 (10): NtRootA1_19360 [BCW05798.1]; NtRootA1_23520 [BCW06214.1]; NtRootA1_19120 [BCW05774.1]; NtRootA1_37900 [BCW07652.1]; NtRootA1_10480 [BCW04910.1]; NtRootA1_19330 [BCW05795.1]; NtRootA1_34310 (YejJ) [BCW07293.1]; NtRootA1_05980 [BCW04460.1]; NtRootA1_22030 [BCW06065.1]; NtRootA1_19170 [BCW05779.1]
GH4 (1): NtRootA1_35740 (CelF) [BCW07436.1]
GH10 (1): NtRootA1_19100 [BCW05772.1]
GH13 (8): NtRootA1_35810 (TreY) [BCW07443.1]; NtRootA1_47540 [BCW08616.1]; NtRootA1_01850 [BCW04047.1]; NtRootA1_08190 [BCW04681.1]; NtRootA1_08080 (Glge2) [BCW04670.1]; NtRootA1_08150 [BCW04677.1]; NtRootA1_08090 [BCW04671.1]; NtRootA1_36950 [BCW07557.1]
GH15 (2): NtRootA1_46240 [BCW08486.1]; NtRootA1_43830 (Otsb_2) [BCW08245.1]
GH20 (1): NtRootA1_08320 [BCW04694.1]
GH25 (1): NtRootA1_33480 [BCW07210.1]
GH29 (1): NtRootA1_44440 [BCW08306.1]
GH30+CBM13 (1): NtRootA1_42410 [BCW08103.1]
GH32 (5): NtRootA1_37980 [BCW07660.1]; NtRootA1_13330 (SacC) [BCW05195.1]; NtRootA1_09760 [BCW04838.1]; NtRootA1_45320 [BCW08394.1]; NtRootA1_05450 [BCW04407.1]
GH32+CBM38 (1): NtRootA1_09690 [BCW04831.1]
GH33 (2): NtRootA1_05850 [BCW04447.1]; NtRootA1_18730 [BCW05735.1]
GH35 (3): NtRootA1_19370 [BCW05799.1]; NtRootA1_35140 [BCW07376.1]; NtRootA1_18170 [BCW05679.1]
GH36 (2): NtRootA1_24170 [BCW06279.1]; NtRootA1_40410 (GalA) [BCW07903.1]
GH38 (1): NtRootA1_09140 [BCW04776.1]
GH42 (5): NtRootA1_39840 [BCW07846.1]; NtRootA1_19800 [BCW05842.1]; NtRootA1_21480 [BCW06010.1]; NtRootA1_19190 (fragment) [BCW05781.1]; NtRootA1_10380 [BCW04900.1]
GH43 (1): NtRootA1_22020 [BCW06064.1]
GH43+CBM91 (2): NtRootA1_19690 [BCW05831.1]; NtRootA1_19420 [BCW05804.1]
GH43+CBMnc (1): NtRootA1_21940 [BCW06056.1]
GH51 (2): NtRootA1_06360 (AbfA) [BCW04498.1]; NtRootA1_01630 [BCW04025.1]
GH65 (2): NtRootA1_22520 [BCW06114.1]; NtRootA1_02630 [BCW04125.1]
GH68 (1): NtRootA1_13340 (SacB) [BCW05196.1]
GH76 (1): NtRootA1_06840 [BCW04546.1]
GH78 (2): NtRootA1_19400 [BCW05802.1]; NtRootA1_21930 [BCW06055.1]
GH84 (1): NtRootA1_00100 [BCW03872.1]
GH91 (2): NtRootA1_09740 [BCW04836.1]; NtRootA1_09700 [BCW04832.1]
GH93+CBM13 (1): NtRootA1_19730 [BCW05835.1]
GH95 (1): NtRootA1_24050 [BCW06267.1]
GH127 (1): NtRootA1_19710 [BCW05833.1]
GH146 (1): NtRootA1_24100 [BCW06272.1]
GH154 (2): NtRootA1_42420 [BCW08104.1]; NtRootA1_45990 [BCW08461.1]
GH176 (6): NtRootA1_18970 [BCW05759.1]; NtRootA1_21180 [BCW05980.1]; NtRootA1_02890 [BCW04151.1]; NtRootA1_04340 [BCW04296.1]; NtRootA1_06390 [BCW04501.1]; NtRootA1_20470 [BCW05909.1]
GH184 (2): NtRootA1_17970 [BCW05659.1]; NtRootA1_34780 [BCW07340.1]
GH188 (1): NtRootA1_04060 [BCW04268.1]
GH193 (1): NtRootA1_37910 [BCW07653.1]
GHnc (3): NtRootA1_18570 [BCW05719.1]; NtRootA1_07300 (fragment) [BCW04592.1]; NtRootA1_24160 [BCW06278.1]
GT1 (2): NtRootA1_01350 [BCW03997.1]; NtRootA1_23850 [BCW06247.1]
GT2 (11): NtRootA1_00120 [BCW03874.1]; NtRootA1_36120 [BCW07474.1]; NtRootA1_06950 [BCW04557.1]; NtRootA1_24840 [BCW06346.1]; NtRootA1_32890 [BCW07151.1]; NtRootA1_41000 [BCW07962.1]; NtRootA1_38500 [BCW07712.1]; NtRootA1_25300 [BCW06392.1]; NtRootA1_33590 [BCW07221.1]; NtRootA1_33540 [BCW07216.1]; NtRootA1_41840 [BCW08046.1]
GT2+GT4 (1): NtRootA1_38250 [BCW07687.1]
GT4 (13): NtRootA1_14300 [BCW05292.1]; NtRootA1_25360 (fragment) [BCW06398.1]; NtRootA1_25150 [BCW06377.1]; NtRootA1_00910 [BCW03953.1]; NtRootA1_07220 [BCW04584.1]; NtRootA1_11280 (fragment) [BCW04990.1]; NtRootA1_27410 [BCW06603.1]; NtRootA1_38470 [BCW07709.1]; NtRootA1_38350 [BCW07697.1]; NtRootA1_06380 [BCW04500.1]; NtRootA1_38490 (fragment) [BCW07711.1]; NtRootA1_38330 [BCW07695.1]; NtRootA1_35760 (MshA) [BCW07438.1]
GT9 (2): NtRootA1_00870 [BCW03949.1]; NtRootA1_00890 [BCW03951.1]
GT20 (1): NtRootA1_08350 [BCW04697.1]
GT26 (1): NtRootA1_32900 (HfsJ) [BCW07152.1]
GT26+GT2+GT2 (1): NtRootA1_25100 (fragment) [BCW06372.1]
GT28 (1): NtRootA1_16440 (MurG) [BCW05506.1]
GT35 (1): NtRootA1_08070 [BCW04669.1]
GT39 (1): NtRootA1_12800 [BCW05142.1]
GT51 (2): NtRootA1_40480 [BCW07910.1]; NtRootA1_40840 [BCW07946.1]
GT87 (2): NtRootA1_37140 [BCW07576.1]; NtRootA1_37100 [BCW07572.1]
GT119 (2): NtRootA1_16430 [BCW05505.1]; NtRootA1_00290 [BCW03891.1]
GTnc (5): NtRootA1_12670 [BCW05129.1]; NtRootA1_25110 [BCW06373.1]; NtRootA1_40920 [BCW07954.1]; NtRootA1_25160 [BCW06378.1]; NtRootA1_00900 [BCW03952.1]
PL1 (1): NtRootA1_11590 (PeL) (fragment) [BCW05021.1]
PL8 (1): NtRootA1_46070 [BCW08469.1]
PL11 (1): NtRootA1_40970 (YesX) [BCW07959.1]
PL26 (1): NtRootA1_40950 [BCW07957.1]
PL33 (1): NtRootA1_42440 [BCW08106.1]
CE4 (1): NtRootA1_22440 [BCW06106.1]
CE7 (1): NtRootA1_39700 [BCW07832.1]
CE12 (1): NtRootA1_39720 [BCW07834.1]
CE14 (1): NtRootA1_12330 (McA) [BCW05095.1]
CBM48+GH13 (4): NtRootA1_08040 [BCW04666.1]; NtRootA1_35820 (GlgX) [BCW07444.1]; NtRootA1_35800 (TreZ) [BCW07442.1]; NtRootA1_08100 [BCW04672.1]
CBM50 (4): NtRootA1_29800 [BCW06842.1]; NtRootA1_38980 [BCW07760.1]; NtRootA1_33730 [BCW07235.1]; NtRootA1_37020 [BCW07564.1]
CBM50+CBM50+CBM50+GH23 (1): NtRootA1_16260 [BCW05488.1]
CBM51+GH136 (1): NtRootA1_10830 [BCW04945.1]
CBM66+CBM66+CBM66+GH32+CBM66 (1): NtRootA1_45310 [BCW08393.1]